EMBL GEMs Bordetella petrii DSM 12804: Lipopolysaccharide Biosynthesis / Recycling
Organism: Bordetella petrii DSM 12804
35 reactions and 30 genes.
The model file names no subsystems; reactions are grouped by the subsystem or pathway that their identifiers have in BiGG, VMH, KEGG or MetaCyc, so a group may be only a fragment of its pathway.

reaction | equation | compartment | EC | gene rule | PMID
KDOPS: 3-deoxy -D-manno-octulosonic -acid 8-phosphate synthase | D-Arabinose 5-phosphate + H2O + Phosphoenolpyruvate => 3-Deoxy-D-manno-octulosonate 8-phosphate + Phosphate | cytosol | 2.5.1.55 | WP_012248723.1 | -
KDOPP: 3-deoxy-manno-octulosonate-8-phosphatase | H2O + 3-Deoxy-D-manno-octulosonate 8-phosphate => 3-Deoxy-D-manno-2-octulosonate + Phosphate | cytosol | 3.1.3.45 | WP_081482956.1 | -
KDOCT2: 3-deoxy-manno-octulosonate cytidylyltransferase | CTP + 3-Deoxy-D-manno-2-octulosonate => CMP-3-deoxy-D-manno-octulosonate + Diphosphate | cytosol | 2.7.7.38 | WP_041862896.1 | -
MOAT: 3-deoxy-D-manno-octulosonic acid transferase | CMP-3-deoxy-D-manno-octulosonate + 2,3,2'3'-Tetrakis(beta-hydroxymyristoyl)-D-glucosaminyl-1,6-beta-D-glucosamine 1,4'-bisphosphate => CMP + H+ + KDO-lipid IV(A) | cytosol | 2.4.99.12 | WP_012251637.1 | -
MOAT2: 3-deoxy-D-manno-octulosonic acid transferase | CMP-3-deoxy-D-manno-octulosonate + KDO-lipid IV(A) => CMP + H+ + KDO(2)-lipid IV(A) | cytosol | 2.4.99.13 | WP_012251637.1 | -
EDTXS1: Endotoxin Synthesis (lauroyl transferase) | Dodecanoyl-ACP (n-C12:0ACP) + KDO(2)-lipid IV(A) => Acyl carrier protein + KDO(2)-lipid IV(A) with laurate | cytosol | 2.3.1.241 | WP_012251608.1 or WP_041863259.1 | -
UAGAAT: UDP-N-acetylglucosamine acyltransferase | (R)-3-Hydroxytetradecanoyl-[acyl-carrier protein] + UDP-N-acetyl-D-glucosamine <=> Acyl carrier protein + UDP-3-O-(3-hydroxytetradecanoyl)-N-acetylglucosamine | cytosol | 2.3.1.129 | WP_012249432.1 or (WP_012248678.1 and WP_012249432.1) | -
UHGADA: UDP-3-O-acetylglucosamine deacetylase | H2O + UDP-3-O-(3-hydroxytetradecanoyl)-N-acetylglucosamine => Acetate + UDP-3-O-(3-hydroxytetradecanoyl)-D-glucosamine | cytosol | 3.5.1.108 | WP_041862678.1 | -
U23GAAT: UDP-3-O-(3-hydroxymyristoyl)glucosamine acyltransferase | (R)-3-Hydroxytetradecanoyl-[acyl-carrier protein] + UDP-3-O-(3-hydroxytetradecanoyl)-D-glucosamine => Acyl carrier protein + H+ + UDP-2,3-bis(3-hydroxytetradecanoyl)glucosamine | cytosol | 2.3.1.191 | WP_012249434.1 | -
LPADSS: Lipid A disaccaride synthase | 2,3-Bis(3-hydroxytetradecanoyl)-beta-D-glucosaminyl 1-phosphate + UDP-2,3-bis(3-hydroxytetradecanoyl)glucosamine => H+ + Lipid A Disaccharide + UDP | cytosol | 2.4.1.182 | WP_012249431.1 | -
TDSK: Tetraacyldisaccharide 4'kinase | ATP + Lipid A Disaccharide => ADP + H+ + 2,3,2'3'-Tetrakis(beta-hydroxymyristoyl)-D-glucosaminyl-1,6-beta-D-glucosamine 1,4'-bisphosphate | cytosol | 2.7.1.130 | WP_012249579.1 | -
USHD: UDP-sugar hydrolase | H2O + UDP-2,3-bis(3-hydroxytetradecanoyl)glucosamine => 2 H+ + 2,3-Bis(3-hydroxytetradecanoyl)-beta-D-glucosaminyl 1-phosphate + UMP | cytosol | 3.6.1.54 | WP_012250353.1 or WP_085970250.1 | -
EDTXS2: Endotoxin Synthesis (myristoyl transferase) | KDO(2)-lipid IV(A) with laurate + Myristoyl-ACP (n-C14:0ACP) => Acyl carrier protein + KDO(2)-lipid (A) | cytosol | 2.3.1.243 | - | -
HEPT1: Heptosyltransferase I (LPS core synthesis) | ADP-L-glycero-D-manno-heptose + KDO(2)-lipid (A) => ADP + H+ + Heptosyl-kdo2-lipidA | cytosol | 2.4 | WP_012251638.1 | -
HEPT2: Heptosyltransferase II (LPS core synthesis) | ADP-L-glycero-D-manno-heptose + Heptosyl-kdo2-lipidA => ADP + H+ + Heptosyl-heptosyl-kdo2-lipidA | cytosol | 2 | WP_012249296.1 or WP_012250014.1 | -
GLCTR4: Glucosyltransferase (LPS core synthesis) (glucosyl-(1->4Hep1)-heptosyl-(1->3)-heptosyl-(1->5)-kdo2-lipidA) | Heptosyl-heptosyl-kdo2-lipidA + UDPglucose => H+ + UDP + Glucosyl-heptosyl-heptosyl-kdo2-lipidA | cytosol | - | WP_012250019.1 | -
HEPT5: Heptosyltransferase (LPS core synthesis) (heptosyl-(1->3Hep2)-glucosyl-(1->4Hep1)-heptosyl-(1->3)-heptosyl-(1->5)-kdo2-lipidA) | ADP-L-glycero-D-manno-heptose + Glucosyl-heptosyl-heptosyl-kdo2-lipidA => ADP + H+ + Heptosyl-glucosyl-heptosyl-heptosyl-kdo2-lipidA | cytosol | - | - | -
GM1LIPAabcpp: Geobacter metallireucens modelified lipid A transport via ABC system (periplasm) | ATP [cytosol] + H2O [cytosol] + Heptosyl-glucosyl-heptosyl-heptosyl-kdo2-lipidA [cytosol] => ADP [cytosol] + H+ [cytosol] + Phosphate [cytosol] + Heptosyl-glucosyl-heptosyl-heptosyl-kdo2-lipidA [periplasm] | several | - | WP_012248784.1 | -
LA4NTGM1pp: 4-amino-4-deoxy-L-arabinotransferase (LPS lipid A modification, periplasmic face of membrane)) | Undecaprenyl phosphate-4-amino-4-deoxy-L-arabinose + Heptosyl-glucosyl-heptosyl-heptosyl-kdo2-lipidA => Undecaprenyl phosphate + 4-Amino-4-deoxy-L-arabinose modified core oligosaccharide lipid A (G. metallireducens, variant 1) | periplasm | - | WP_012247662.1 | -
GM1LIPAabctex: G. metallireducens core lipid A transport via ABC system (periplasm to extracellular) | ATP [cytosol] + H2O [cytosol] + 4-Amino-4-deoxy-L-arabinose modified core oligosaccharide lipid A (G. metallireducens, variant 1) [periplasm] => ADP [cytosol] + H+ [cytosol] + Phosphate [cytosol] + 4-Amino-4-deoxy-L-arabinose modified core oligosaccharide lipid A (G. metallireducens, variant 1) [extracellular space] | several | - | - | -
UDCPPtppi: Undecaprenyl phosphate transport (cytoplasm to periplasm) | Undecaprenyl phosphate [periplasm] => Undecaprenyl phosphate [cytosol] | several | - | - | -
LIPAabcpp: Lipid A transport via ABC system (periplasm) | ATP [cytosol] + H2O [cytosol] + KDO(2)-lipid (A) [cytosol] => ADP [cytosol] + H+ [cytosol] + Phosphate [cytosol] + KDO(2)-lipid (A) [periplasm] | several | - | WP_012248784.1 or WP_050978251.1 | -
LIPAabctex: Lipid A transport via ABC system (periplasm to extracellular) | ATP [cytosol] + H2O [cytosol] + KDO(2)-lipid (A) [periplasm] => ADP [cytosol] + H+ [cytosol] + Phosphate [cytosol] + KDO(2)-lipid (A) [extracellular space] | several | - | - | -
EDTXS3: Endotoxin Synthesis (palmitoleoyl ACP) | Cis-hexadec-9-enoyl-[acyl-carrier protein] (n-C16:1) + KDO(2)-lipid IV(A) => Acyl carrier protein + KDO(2)-lipid IV(A) with palmitoleoyl | cytosol | - | WP_012251608.1 | -
EDTXS4: Endotoxin Synthesis (myristoyl transferase) | KDO(2)-lipid IV(A) with palmitoleoyl + Myristoyl-ACP (n-C14:0ACP) => Acyl carrier protein + Cold adapted KDO(2)-lipid (A) | cytosol | - | - | -
LIPACabcpp: Lipid (cold) A transport via ABC system (periplasm) | ATP [cytosol] + H2O [cytosol] + Cold adapted KDO(2)-lipid (A) [cytosol] => ADP [cytosol] + H+ [cytosol] + Phosphate [cytosol] + Cold adapted KDO(2)-lipid (A) [periplasm] | several | - | WP_050978251.1 | -
CLIPAtex: Cold lipid A transport via vector (periplasm to extracellular) | Cold adapted KDO(2)-lipid (A) [periplasm] => Cold adapted KDO(2)-lipid (A) [extracellular space] | several | - | - | -
S7PI: Sedoheptulose 7-phosphate isomerase | Sedoheptulose 7-phosphate => D-Glycero-D-manno-heptose 7-phosphate | cytosol | 5.3.1.28 | WP_012247461.1 or WP_041862799.1 | -
GMHEPK: D-glycero-D-manno-heptose 7-phosphate kinase | ATP + D-Glycero-D-manno-heptose 7-phosphate => ADP + D-Glycero-D-manno-heptose 1,7-bisphosphate + H+ | cytosol | - | WP_012247509.1 or WP_012248816.1 or WP_012249845.1 | -
GMHEPPA: D-glycero-D-manno-heptose 1,7-bisphosphate phosphatase | D-Glycero-D-manno-heptose 1,7-bisphosphate + H2O => D-Glycero-D-manno-heptose 1-phosphate + Phosphate | cytosol | - | WP_012248667.1 or WP_012249295.1 | -
GMHEPAT: D-glycero-D-manno-hepose 1-phosphate adenyltransferase | ATP + D-Glycero-D-manno-heptose 1-phosphate + H+ => ADP-D-glycero-D-manno-heptose + Diphosphate | cytosol | 2.7.7.70 | WP_012247509.1 or WP_012248816.1 or WP_012249845.1 | -
AGMHE: ADP-D-glycero-D-manno-heptose epimerase | ADP-D-glycero-D-manno-heptose => ADP-L-glycero-D-manno-heptose | cytosol | 5.1.3.20 | WP_012248817.1 | -
UDPGDC: UDP-glucuronate C-4'' decarboxylase | Nicotinamide adenine dinucleotide + UDP-D-glucuronate => CO2 + Nicotinamide adenine dinucleotide - reduced + UDP-4-keto-pyranose | cytosol | 1.1.1.305 | - | -
UDPKAAT: UDP-4''-ketopentose:UDP-4-amino-4-deoxy-L-arabinose aminotransferase | L-Glutamate + UDP-4-keto-pyranose <=> 2-Oxoglutarate + Uridine 5''-diphospho-{beta}-4-deoxy-4-amino-L-arabinose | cytosol | 2.6.1.87 | WP_050978220.1 | -
ULA4Ntppi: Transport (cytoplasm to periplasm) | Undecaprenyl phosphate-4-amino-4-deoxy-L-arabinose [cytosol] => Undecaprenyl phosphate-4-amino-4-deoxy-L-arabinose [periplasm] | several | - | - | -